Aminosugar metabolism in Faecalibacterium prausnitzii ERR1022327
Subsystem of AGORA2 Faecalibacterium prausnitzii ERR1022327, a genome-scale metabolic model of Faecalibacterium prausnitzii ERR1022327, version 2.01. It holds 11 reactions and 12 genes.

reaction | equation | compartment | EC | gene rule | PMID
N-Acetylneuraminate lyase | N-acetylneuraminate → N-acetyl-D-mannosamine + Pyruvate | cytosol | 4.1.3.3 | ERR1022327.contigs.RAST.CDS.2748 | -
N-acetylmannosamine 6-phosphate epimerase | N-acetyl-D-mannosamine 6-phosphate(2-) ⇌ N-acetyl-D-glucosamine 6-phosphate(2-) | cytosol | 5.1.3.9 | ERR1022327.contigs.RAST.CDS.2750 | -
N-Acetylglucosamine-6-Phosphate Deacetylase | N-acetyl-D-glucosamine 6-phosphate(2-) + H2O → Acetate + D-Glucosamine 6-phosphate | cytosol | 3.5.1.25 | ERR1022327.contigs.RAST.CDS.2005 | -
Glucosamine-6-Phosphate Deaminase | D-Glucosamine 6-phosphate + H2O → D-Fructose 6-phosphate + Ammonium | cytosol | 3.5.99.6 | ERR1022327.contigs.RAST.CDS.2006 | -
Glutamine-Fructose-6-Phosphate Transaminase | D-Fructose 6-phosphate + L-glutamine → D-Glucosamine 6-phosphate + L-glutamate | cytosol | 2.6.1.16 | ERR1022327.contigs.RAST.CDS.1732 | -
UDP-N-Acetylglucosamine Diphosphorylase | N-Acetyl-D-glucosamine 1-phosphate + H+ + UTP → Diphosphate + UDP-N-acetyl-alpha-D-glucosamine(2-) | cytosol | 2.7.7.23 | ERR1022327.contigs.RAST.CDS.2278 and ERR1022327.contigs.RAST.CDS.2278 | -
UDP-N-acetylglucosamine 2-epimerase | UDP-N-acetyl-alpha-D-glucosamine(2-) ⇌ UDP-N-acetyl-D-mannosamine | cytosol | 5.1.3.14 | - | -
beta-1,4-N-acetylmannosaminyltransferase | UDP-N-acetyl-D-mannosamine + Undecaprenyl diphospho N-acetyl-glucosamine ⇌ N-Acetyl-beta-D-mannosaminyl-1,4-N-acetyl-D- glucosaminyldiphosphoundecaprenol + H+ + UDP | cytosol | 2.4.1.187 | - | -
UDP-N-Acetylglucosamine 4-Epimerase | UDP-N-acetyl-alpha-D-glucosamine(2-) ⇌ UDP-N-acetyl-D-galactosamine(2-) | cytosol | 5.1.3.7 | ERR1022327.contigs.RAST.CDS.2180 or ERR1022327.contigs.RAST.CDS.1616 | -
UDP-N-acetylglucosamine 1-carboxyvinyltransferase (EC 2.5.1.7) | Phosphoenolpyruvate + UDP-N-acetyl-alpha-D-glucosamine(2-) ⇌ phosphate + UDP-N-acetyl-3-O-(1-carboxyvinyl)-D-glucosamine | cytosol | 2.5.1.7 | ERR1022327.contigs.RAST.CDS.1118 or ERR1022327.contigs.RAST.CDS.1485 | -
UDPgalactopyranose mutase | UDP-D-galactose(2-) → UDP-D-galacto-1,4-furanose | cytosol | 5.4.99.9 | ERR1022327.contigs.RAST.CDS.1674 or ERR1022327.contigs.RAST.CDS.2658 | -

Genes: ERR1022327.contigs.RAST.CDS.2748, ERR1022327.contigs.RAST.CDS.2005, ERR1022327.contigs.RAST.CDS.2750, ERR1022327.contigs.RAST.CDS.2006, ERR1022327.contigs.RAST.CDS.1732, ERR1022327.contigs.RAST.CDS.2180, ERR1022327.contigs.RAST.CDS.1616, ERR1022327.contigs.RAST.CDS.1118, ERR1022327.contigs.RAST.CDS.1485, ERR1022327.contigs.RAST.CDS.2278, ERR1022327.contigs.RAST.CDS.1674, ERR1022327.contigs.RAST.CDS.2658